Organism: Homo sapiens
Evidence: text mining, prediction, high-throughput screens or automatic expansion of pathway diagrams; not curated as such by hand

Text-mined or predicted regulation:
- AR (Androgen receptor) regulates transcription of [this gene product] [HTRIdb, ReMap, DoRothEA confidence D; PMID 20610535]
- Transcription factors without a cited paper, each regulates transcription of [this gene product]: AHR, ARID3A, ASCL1, ATF1, ATF2, ATF3, ATF7, BATF, BCL11A, BCL6, BHLHE40, CEBPB, CEBPG, CREB1, CREB3, CREM, ELF1, ELF3, EPAS1, ERG, ESRRA, ETV1, ETV6, FOSL1, FOSL2, FOXA2, FOXK2, FOXM1, FOXP2, GABPA, GATA1, GATA6, GTF2B, HMBOX1, HNF1B, HOXA9, HOXB13, IRF1, IRF4, JUN, JUNB, JUND, KLF3, KLF4, KLF6, LYL1, MAF, MAFF, MAFG, MAFK, MAX, MEF2A, MEIS2, MYB, MYC, MYCN, MYOD1, NCOA1, NCOA2, NFE2, NFE2L1, NFE2L2, NFIC, NFKB2, NME2, NR2F1, NR2F6, NR3C1, NR4A1, OTX2, PAX5, PBX2, PBX3, PKNOX1, POU2F2, POU5F1, RELA, RELB, RUNX3, RXRA, SIX2, SMAD3, SOX6, SPIB, STAT3, TBX21, TCF12, TCF3, TCF7, TCF7L2, TEAD1, TEAD4, TERF1, TERF2, TFAP4, TWIST1, XBP1, YY1, ZNF143, ZNF217, ZNF24, ZNF318, ZNF384, ZNF584, ZNF589, ZNF644 [ReMap, DoRothEA confidence D]; ARNT, EBF1, FLI1, IKZF1, MEF2C, NCOA3, NFATC1, NR2F2, RBPJ, RUNX2, STAT5A, STAT5B, ZEB1, ZEB2 [ARACNe-GTEx, ReMap, DoRothEA confidence C]; CEBPA, FOS, FOXA1, GATA2, GATA3, RUNX1, STAT1, TAL1, TFAP2C [PAZAR, ReMap, DoRothEA confidence B]; CTCF, E2F1, EGR1, HNF4A, SOX2, ZNF263 [PAZAR, DoRothEA confidence D]; E2F6 [JASPAR, ReMap, DoRothEA confidence C]; ETS1 [ARACNe-GTEx, PAZAR, DoRothEA confidence D]; FOXO1 [ARACNe-GTEx, HOCOMOCO, ReMap, DoRothEA confidence B]; FOXP1, MITF [ARACNe-GTEx, PAZAR, ReMap, DoRothEA confidence B]; SPI1 [ENCODE-proximal, ReMap, DoRothEA confidence D]

Target: PIP4K2A
Identifier: P48426
Protein name: Phosphatidylinositol 5-phosphate 4-kinase type-2 alpha